Biosynthesis of ansamycins in Sulfobacillus acidophilus (strain ATCC 700253 / DSM 10332 / NAL)
Subsystem of Path2Models BMID000000140616, a genome-scale metabolic model of Sulfobacillus acidophilus (strain ATCC 700253 / DSM 10332 / NAL). It holds 1 reaction and 2 genes.
The model assigns no subsystems; reactions are grouped by the KEGG pathway of their KEGG reaction, so a group may be only a fragment of its pathway. Arrows are two-way because the pipeline did not curate directions.

- sedoheptulose 7-phosphate(2-) + 1-deoxy-1-imino-D-erythrose 4-phosphate ⇌ 3-amino-3-deoxy-D-fructose 6-phosphate + D-ribose 5-phosphate in the intracellular. sedoheptulose-7-phosphate:D-glyceraldehyde-3-phosphate glycolaldehydetransferase (EC 2.2.1.-, 2.2.1.1), encoded by Sulac_2596 or Sulac_2862.